Pathway: RNA polymerase - Mariluticola halotolerans
KEGG pathway mhar03020
Organism: Mariluticola halotolerans (Prokaryotes > Bacteria > Alphaproteobacteria > Mariluticola)
Projected from a reference pathway through KEGG orthologs, so not all of it need apply to this organism.
Class: Genetic Information Processing > Transcription

## Genes
- rpoB (L1P08_04730): DNA-directed RNA polymerase subunit beta [K03043; EC 2.7.7.6]
- rpoC (L1P08_04725): DNA-directed RNA polymerase subunit beta' [K03046; EC 2.7.7.6]
- L1P08_04570: DNA-directed RNA polymerase subunit alpha [K03040; EC 2.7.7.6]
- rpoZ (L1P08_06700): DNA-directed RNA polymerase subunit omega [K03060; EC 2.7.7.6]
